Organism: Rugamonas rivuli. Proteins placed by automatic annotation (unreviewed entries).

Sub-pathway: phenylpyruvate from prephenate
Step 1 of 1: prephenate dehydratase (EC 4.2.1.51); chorismate mutase (EC 5.4.99.5). Genes: pheA (GEV01_11400, A0A843SDH6)
  prephenate + H(+) = 3-phenylpyruvate + CO2 + H2O [RHEA:21648]
  chorismate = prephenate [RHEA:13897]

Pathway: L-phenylalanine biosynthesis (amino-acid biosynthesis) in Rugamonas rivuli.
